Organism: Pedobacter cryoconitis. Proteins placed by automatic annotation (unreviewed entries).

Member: thymidylate synthase (EC 2.1.1.45). Genes: thyA (AY601_3071, A0A127VF42)
  dUMP + (6R)-5,10-methylene-5,6,7,8-tetrahydrofolate = 7,8-dihydrofolate + dTMP [RHEA:12104]

Pathway: dTTP biosynthesis (pyrimidine metabolism) in Pedobacter cryoconitis.
